L-valine degradation in Pseudoalteromonas porphyrae

Class: Amino-acid degradation. Proteins placed by automatic annotation (unreviewed entries).

Member: 3-hydroxyisobutyrate dehydrogenase (EC 1.1.1.31). Genes: ADS77_06675 (A0A0N0M190)
  3-hydroxy-2-methylpropanoate + NAD(+) = 2-methyl-3-oxopropanoate + NADH + H(+) [RHEA:17681]
